Organism: Mus musculus (translated from human by orthology)
Evidence: text mining, prediction, high-throughput screens or automatic expansion of pathway diagrams; not curated as such by hand

Text-mined or predicted regulation:
1. Transcription factors without a cited paper, each regulates transcription of [this gene product]: Cebpa, Ctcf, Egr1, Esr1, Fos, Gata3, Hnf4a, Sox2, Stat1, Tfap2c [PAZAR, DoRothEA confidence D]; Hmgn3 [ReMap, DoRothEA confidence D]

Target: Ppp1r26
Identifier: Q6A025
Protein name: Protein phosphatase 1 regulatory subunit 26